MapMan bin: Photosynthesis > photophosphorylation > chlororespiration > NADH dehydrogenase-like (NDH) complex > subcomplex A > component NdhL
Species: Cucumis sativus L.
Database: MapMan bin assignment (PLAZA 5.0)
Identifier: 1.1.8.1.2.5
Parent bin: Photosynthesis > photophosphorylation > chlororespiration > NADH dehydrogenase-like (NDH) complex > subcomplex A

Genes assigned to this bin (1):
- CsaV3_5G028340
